Protein lipoylation via endogenous pathway in Suhomyces tanzawaensis NRRL Y-17324

Class: Protein modification. Proteins placed by automatic annotation (unreviewed entries).

Sub-pathway: protein N(6)-(lipoyl)lysine from octanoyl-[acyl-carrier-protein]
Step 1 of 2: lipoyl(octanoyl) transferase (EC 2.3.1.181). Genes: CANTADRAFT_89918 (A0A1E4SLG2)
  octanoyl-[ACP] + L-lysyl-[protein] = N(6)-octanoyl-L-lysyl-[protein] + holo-[ACP] + H(+) [RHEA:17665]
Step 2 of 2: lipoyl synthase (EC 2.8.1.8). Genes: CANTADRAFT_95974 (A0A1E4SG02)
  [[Fe-S] cluster scaffold protein carrying a second [4Fe-4S](2+) cluster] + N(6)-octanoyl-L-lysyl-[protein] + 2 oxidized [2Fe-2S]-[ferredoxin] + 2 S-adenosyl-L-methionine + 4 H(+) = [[Fe-S] cluster scaffold protein] + N(6)-[(R)-dihydrolipoyl]-L-lysyl-[protein] + 4 Fe(3+) + 2 hydrogen sulfide + 2 5'-deoxyadenosine + 2 L-methionine + 2 reduced [2Fe-2S]-[ferredoxin] [RHEA:16585]
